Organism: Prunus persica
Source: PlantRegMap
Method: promoter scan with the factor's binding motif, no further support

Genes with the motif in their promoter (415):
Prupe.7G265500, Prupe.2G224000, Prupe.4G236800, Prupe.7G224800, Prupe.8G056800, Prupe.4G112000, Prupe.8G090900, Prupe.1G226700, Prupe.1G459800, Prupe.1G268700, Prupe.3G012900, Prupe.2G123100, Prupe.2G171400, Prupe.1G474900, Prupe.2G180400, Prupe.8G126900, Prupe.2G305500, Prupe.5G207600, Prupe.6G112300, Prupe.1G045500, Prupe.8G096100, Prupe.4G121000, Prupe.1G216300, Prupe.1G549500, Prupe.4G173800,
Prupe.6G216800, Prupe.7G079700, Prupe.2G086800, Prupe.3G150200, Prupe.3G237800, Prupe.3G013100, Prupe.3G104500, Prupe.1G518400, Prupe.2G152300, Prupe.8G197500, Prupe.5G200300, Prupe.1G398800, Prupe.5G104000, Prupe.5G142300, Prupe.7G088000, Prupe.2G138600, Prupe.1G444700, Prupe.1G030500, Prupe.1G006800, Prupe.5G165800, Prupe.3G007000, Prupe.3G196400, Prupe.3G053100, Prupe.4G000200, Prupe.4G013600,
Prupe.7G242500, Prupe.3G175000, Prupe.1G146900, Prupe.3G304800, Prupe.8G029000, Prupe.8G267800, Prupe.1G282300, Prupe.5G165900, Prupe.4G126300, Prupe.1G117900, Prupe.6G031400, Prupe.6G018600, Prupe.1G322000, Prupe.6G250600, Prupe.8G232600, Prupe.1G422300, Prupe.1G097200, Prupe.2G110300, Prupe.8G053200, Prupe.7G131600, Prupe.2G167400, Prupe.6G058100, Prupe.6G253400, Prupe.1G483000, Prupe.5G204200,
Prupe.1G123500, Prupe.5G200000, Prupe.4G078300, Prupe.3G253600, Prupe.6G135600, Prupe.1G415000, Prupe.1G513700, Prupe.4G271400, Prupe.7G177000, Prupe.6G202100, Prupe.1G207000, Prupe.8G087100, Prupe.2G289100, Prupe.1G169400, Prupe.2G080000, Prupe.6G072300, Prupe.2G111200, Prupe.2G305400, Prupe.6G293400, Prupe.7G214900, Prupe.8G134400, Prupe.4G237000, Prupe.8G017200, Prupe.3G005900, Prupe.2G142800,
Prupe.1G151200, Prupe.6G208500, Prupe.1G042300, Prupe.1G504300, Prupe.7G041100, Prupe.1G333400, Prupe.1G490000, Prupe.6G311300, Prupe.1G276100, Prupe.8G233700, Prupe.1G364100, Prupe.1G522200, Prupe.4G088600, Prupe.6G026500, Prupe.1G507900, Prupe.1G206500, Prupe.1G010000, Prupe.6G323600, Prupe.8G165500, Prupe.6G098700, Prupe.1G060300, Prupe.4G003200, Prupe.5G074800, Prupe.8G201500, Prupe.2G171800,
Prupe.7G155600, Prupe.1G404200, Prupe.4G179600, Prupe.6G311400, Prupe.1G086300, Prupe.5G042700, Prupe.7G151700, Prupe.4G282000, Prupe.2G163400, Prupe.4G008800, Prupe.1G075800, Prupe.5G102600, Prupe.3G001600, Prupe.6G193700, Prupe.7G204600, Prupe.1G143500, Prupe.7G101900, Prupe.6G109600, Prupe.4G037900, Prupe.8G233900, Prupe.3G187500, Prupe.2G123000, Prupe.6G285600, Prupe.7G136600, Prupe.5G067800,
Prupe.3G193100, Prupe.1G478300, Prupe.7G049600, Prupe.6G312500, Prupe.2G266000, Prupe.5G220600, Prupe.1G181800, Prupe.8G074400, Prupe.4G012400, Prupe.1G183400, Prupe.6G043100, Prupe.8G245900, Prupe.1G146800, Prupe.3G002000, Prupe.6G355900, Prupe.3G000500, Prupe.5G051100, Prupe.7G228900, Prupe.4G287800, Prupe.5G233000, Prupe.6G096600, Prupe.1G484900, Prupe.6G178600, Prupe.1G118200, Prupe.4G016200,
Prupe.8G161600, Prupe.7G257900, Prupe.1G322700, Prupe.8G271300, Prupe.1G350700, Prupe.4G012300, Prupe.2G278700, Prupe.7G174500, Prupe.8G123600, Prupe.2G275800, Prupe.8G043800, Prupe.1G233100, Prupe.1G090900, Prupe.2G152800, Prupe.5G138400, Prupe.6G158100, Prupe.6G296200, Prupe.1G110800, Prupe.4G142200, Prupe.1G559800, Prupe.7G052400, Prupe.6G090000, Prupe.2G300700, Prupe.5G050400, Prupe.3G268500,
Prupe.2G163100, Prupe.2G096000, Prupe.4G134200, Prupe.3G247400, Prupe.8G118100, Prupe.7G127800, Prupe.7G248700, Prupe.8G052800, Prupe.I001800, Prupe.7G052700, Prupe.1G315600, Prupe.4G236600, Prupe.1G094000, Prupe.6G213400, Prupe.8G237300, Prupe.3G233900, Prupe.3G000200, Prupe.1G552500, Prupe.6G075100, Prupe.1G481000, Prupe.8G248000, Prupe.3G192900, Prupe.6G057000, Prupe.6G113200, Prupe.7G218800,
Prupe.2G310500, Prupe.6G317400, Prupe.8G065800, Prupe.2G144200, Prupe.3G176600, Prupe.2G283500, Prupe.6G130400, Prupe.6G192200, Prupe.7G172100, Prupe.7G179400, Prupe.8G040900, Prupe.6G275500, Prupe.1G462700, Prupe.2G124100, Prupe.7G174000, Prupe.7G151400, Prupe.3G260100, Prupe.1G010300, Prupe.6G267500, Prupe.7G174400, Prupe.5G058700, Prupe.5G011400, Prupe.5G061100, Prupe.4G013900, Prupe.1G403300,
Prupe.1G110600, Prupe.1G461400, Prupe.5G171400, Prupe.8G252200, Prupe.1G168600, Prupe.4G228800, Prupe.3G038600, Prupe.7G067400, Prupe.5G126700, Prupe.6G212800, Prupe.7G211000, Prupe.1G528600, Prupe.3G112400, Prupe.1G290000, Prupe.1G287500, Prupe.4G038600, Prupe.1G576300, Prupe.2G299900, Prupe.4G002000, Prupe.5G052200, Prupe.1G374700, Prupe.6G167500, Prupe.2G255800, Prupe.4G093800, Prupe.4G087300,
Prupe.1G232300, Prupe.8G045200, Prupe.8G230500, Prupe.5G080500, Prupe.8G093900, Prupe.3G123600, Prupe.1G243100, Prupe.3G038700, Prupe.5G025000, Prupe.5G051400, Prupe.2G199100, Prupe.2G130200, Prupe.1G261500, Prupe.4G072200, Prupe.3G126100, Prupe.5G104800, Prupe.1G384700, Prupe.6G005700, Prupe.1G502600, Prupe.6G305100, Prupe.5G218700, Prupe.4G063000, Prupe.1G232600, Prupe.1G004200, Prupe.1G147600,
Prupe.4G186300, Prupe.1G092800, Prupe.1G176700, Prupe.7G134000, Prupe.4G284400, Prupe.5G217300, Prupe.7G225600, Prupe.1G375200, Prupe.6G023600, Prupe.1G387000, Prupe.1G505200, Prupe.4G074300, Prupe.8G259200, Prupe.6G243000, Prupe.1G516100, Prupe.1G407300, Prupe.8G064300, Prupe.6G091500, Prupe.2G133500, Prupe.7G226000, Prupe.6G339900, Prupe.5G179400, Prupe.1G546900, Prupe.3G007600, Prupe.8G179400,
Prupe.8G012300, Prupe.4G079300, Prupe.8G247900, Prupe.1G455900, Prupe.3G264900, Prupe.4G236700, Prupe.2G224600, Prupe.8G089500, Prupe.2G255700, Prupe.7G023200, Prupe.8G165600, Prupe.5G187800, Prupe.7G243500, Prupe.4G189500, Prupe.3G164800, Prupe.2G163000, Prupe.2G159300, Prupe.1G034500, Prupe.1G225200, Prupe.6G365200, Prupe.6G305800, Prupe.4G000300, Prupe.2G111300, Prupe.5G026200, Prupe.1G376500,
Prupe.3G227000, Prupe.2G194300, Prupe.7G174200, Prupe.1G363000, Prupe.5G051600, Prupe.7G109600, Prupe.6G047500, Prupe.4G282200, Prupe.1G379400, Prupe.4G275500, Prupe.6G064100, Prupe.6G077800, Prupe.8G251900, Prupe.5G169600, Prupe.1G328800, Prupe.7G175300, Prupe.1G140700, Prupe.4G273600, Prupe.2G104300, Prupe.2G158400, Prupe.1G043800, Prupe.6G079900, Prupe.3G316000, Prupe.1G034800, Prupe.2G329300,
Prupe.7G062800, Prupe.7G001600, Prupe.4G257000, Prupe.5G162500, Prupe.7G247000, Prupe.4G050900, Prupe.7G050500, Prupe.2G048500, Prupe.1G268500, Prupe.7G057600, Prupe.7G153400, Prupe.7G133400, Prupe.1G263700, Prupe.1G256400, Prupe.2G188300, Prupe.6G299000, Prupe.1G421500, Prupe.8G232800, Prupe.8G232100, Prupe.3G289600, Prupe.7G130500, Prupe.8G201600, Prupe.4G258400, Prupe.3G285700, Prupe.3G246600,
Prupe.1G424600, Prupe.7G179500, Prupe.2G246300, Prupe.2G188200, Prupe.2G156100, Prupe.2G295500, Prupe.1G574700, Prupe.1G213300, Prupe.2G163600, Prupe.6G346700, Prupe.2G232000, Prupe.4G132600, Prupe.8G217200, Prupe.1G044100, Prupe.8G271400

Regulon: Prupe.5G180000 targets
